Oleoresin sesquiterpene volatiles biosynthesis

Organism: Oryza sativa aus subgroup
Source: Plant Reactome R-OKA-1119328; GO: sesquiterpene biosynthetic process (GO:0051762)

Inferred computationally, by protein orthology, from the curated rice pathway; names of forms and residue numbers follow that pathway's proteins.

Part of: Secondary metabolism

Steps:

Step 1: trans->(E)-beta-caryophyllene+diphosphate
FAPP -> PPi + (E)-beta-caryophyllene
Location: plastid stroma
Enzyme or catalyst: Os04t0611800-00, carbon-oxygen lyase activity, acting on phosphates (EC 4.2.3)
Where:
  FAPP = 2-trans,6-trans-farnesyl diphosphate(3-)
  (E)-beta-caryophyllene = (-)-beta-caryophyllene

Participating genes (1): Os04t0611800-00